N(7)-methylguanine-tRNA biosynthesis in Candidatus Accumulibacter aalborgensis

Class: tRNA modification. Proteins placed by automatic annotation (unreviewed entries).

Member: tRNA (guanine(46)-N(7))-methyltransferase (EC 2.1.1.33). Genes: yggH (ACCAA_520010, A0A1A8XSK4)
  guanosine(46) in tRNA + S-adenosyl-L-methionine = N(7)-methylguanosine(46) in tRNA + S-adenosyl-L-homocysteine [RHEA:42708]
